Ubiquinone and other terpenoid-quinone biosynthesis - Pseudodesulfovibrio mercurii
KEGG pathway ddn00130
Organism: Pseudodesulfovibrio mercurii (Prokaryotes > Bacteria > Thermodesulfobacteriota > Pseudodesulfovibrio)
The steps and any description are KEGG's general ones. This genome's genes are matched to them by orthology.
Only part of this genome's gene assignments is listed here.
Class: Metabolism > Metabolism of cofactors and vitamins

Menaquinone biosynthesis, futalosine pathway (module M00930, complete in this genome)
1. Chorismate => 3-[(1-Carboxyvinyl)oxy]benzoate. Chorismate <=> 3-[(1-Carboxyvinyl)oxy]benzoate + H2O (R10666, EC 4.2.1.151). Catalysed by chorismate dehydratase: DND132_3429.
2. 3-[(1-Carboxyvinyl)oxy]benzoate => 6-Amino-6-deoxyfutalosine. S-Adenosyl-L-methionine + 3-[(1-Carboxyvinyl)oxy]benzoate + H2O <=> 6-Amino-6-deoxyfutalosine + L-Methionine + HCO3- (R10667, EC 2.5.1.120). Catalysed by aminodeoxyfutalosine synthase: DND132_3431.
3. 6-Amino-6-deoxyfutalosine => Futalosine. 6-Amino-6-deoxyfutalosine + H2O <=> Futalosine + Ammonia (R10695, EC 3.5.4.40). Catalysed by aminodeoxyfutalosine deaminase: DND132_2446.
4. Futalosine => Dehypoxanthine futalosine. Futalosine + H2O <=> Dehypoxanthine futalosine + Hypoxanthine (R08587, EC 3.2.2.26). Catalysed by futalosine hydrolase: DND132_1764.
5. Dehypoxanthine futalosine => Cyclic dehypoxanthine futalosine. Dehypoxanthine futalosine + S-Adenosyl-L-methionine <=> Cyclic dehypoxanthine futalosine + 5'-Deoxyadenosine + L-Methionine (R08588, EC 1.21.98.1). Catalysed by cyclic dehypoxanthinyl futalosine synthase: DND132_3430.
6. Cyclic dehypoxanthine futalosine => 1,4-Dihydroxy-6-naphthoate. Cyclic dehypoxanthine futalosine <=> 1,4-Dihydroxy-6-naphthoate + Glycerone (R08589, EC 4.1.99.29). Catalysed by 5,8-dihydroxy-2-naphthoate synthase: DND132_3433.

Further reactions
4-Hydroxybenzoate + all-trans-Polyprenyl diphosphate => 4-Hydroxy-3-polyprenylbenzoate. all-trans-Polyprenyl diphosphate + 4-Hydroxybenzoate <=> 4-Hydroxy-3-polyprenylbenzoate + Diphosphate (R05000, EC 2.5.1.39). Catalysed by 4-hydroxybenzoate polyprenyltransferase: DND132_2496.
2-Methoxy-6-all-trans-polyprenyl-1,4-benzoquinol => 5-Methoxy-2-methyl-3-(all-trans-polyprenyl)benzene-1,4-diol. S-Adenosyl-L-methionine + 2-Methoxy-6-all-trans-polyprenyl-1,4-benzoquinol <=> S-Adenosyl-L-homocysteine + 5-Methoxy-2-methyl-3-(all-trans-polyprenyl)benzene-1,4-diol (R09737, EC 2.1.1.201). Catalysed by demethylmenaquinone methyltransferase / 2-methoxy-6-polyprenyl-1,4-benzoquinol methylase: DND132_1767.
Demethylmenaquinol => Menaquinol. Demethylmenaquinol + S-Adenosyl-L-methionine <=> Menaquinol + S-Adenosyl-L-homocysteine (R09736, EC 2.1.1.163). Catalysed by demethylmenaquinone methyltransferase / 2-methoxy-6-polyprenyl-1,4-benzoquinol methylase: DND132_1767.
4-Hydroxy-3-polyprenylbenzoate => 2-Polyprenylphenol. 2-Polyprenylphenol + CO2 <=> 4-Hydroxy-3-polyprenylbenzoate (R04985, EC 4.1.1.98). Catalysed by 4-hydroxy-3-polyprenylbenzoate decarboxylase: DND132_0895; flavin prenyltransferase: DND132_0898, DND132_2398.
2-Polyprenyl-6-methoxy-1,4-benzoquinone + S-Adenosyl-L-methionine <=> 2-Polyprenyl-3-methyl-6-methoxy-1,4-benzoquinone + S-Adenosyl-L-homocysteine (R08774). Catalysed by demethylmenaquinone methyltransferase / 2-methoxy-6-polyprenyl-1,4-benzoquinol methylase: DND132_1767.

Modules complete in this genome
Menaquinone biosynthesis, futalosine pathway (M00930)
